Organism: Oryza rufipogon
Source: PlantRegMap (part 7 of 7)
Method: promoter scan with the factor's binding motif, no further support

Genes with the motif in their promoter, continued:
ORUFI12G12150 ORUFI02G37240 ORUFI10G14420 ORUFI03G26490 ORUFI05G20560 ORUFI11G22530 ORUFI01G19870 ORUFI12G20560 ORUFI08G11000 ORUFI11G17240 ORUFI07G19240 ORUFI03G31610 ORUFI06G10170 ORUFI06G13690 ORUFI04G18570 ORUFI07G00240 ORUFI09G07890 ORUFI05G06260 ORUFI09G10830 ORUFI11G21430 ORUFI01G29950 ORUFI01G32220 ORUFI03G00800 ORUFI12G05200 ORUFI10G19500
ORUFI02G28770 ORUFI05G20310 EPlORUG00000000455 ORUFI05G10620 ORUFI03G02590 ORUFI05G10990 ORUFI04G08380 ORUFI12G17040 ORUFI03G13520 ORUFI06G05300 ORUFI03G34160 ORUFI08G11040 ORUFI07G13100 ORUFI06G13210 ORUFI08G01820 ORUFI08G25640 ORUFI09G05540 ORUFI12G10820 ORUFI10G17140 ORUFI11G16020 ORUFI01G15300 ORUFI01G46550 ORUFI01G39440 ORUFI08G10300 ORUFI02G26940
ORUFI03G27880 ORUFI01G14400 ORUFI06G19160 ORUFI09G15370 ORUFI05G23480 ORUFI02G12320 EPlORUG00000001818 ORUFI12G10460 ORUFI06G19480 ORUFI08G17190 ORUFI04G25820 ORUFI05G00870 ORUFI01G47680 ORUFI11G19450 ORUFI06G22330 ORUFI01G13450 ORUFI12G16790 ORUFI02G24150 EPlORUG00000003207 ORUFI05G29260 ORUFI02G05660 ORUFI10G17300 ORUFI09G17210 ORUFI09G21520 ORUFI06G03540
ORUFI02G24180 ORUFI06G22100 ORUFI05G23540 ORUFI02G14190 ORUFI11G04120 ORUFI04G11990 ORUFI02G03310 ORUFI02G08100 ORUFI04G03120 ORUFI05G03330 ORUFI01G40570 ORUFI11G11200 ORUFI12G04800 ORUFI04G25360 ORUFI12G19720 ORUFI07G14690 ORUFI06G04030 ORUFI03G27490 ORUFI03G05500 ORUFI09G18970 ORUFI03G21190 ORUFI06G24890 ORUFI05G28570 ORUFI02G01960 ORUFI09G08010
ORUFI02G04090 ORUFI04G05260 ORUFI03G30780 ORUFI02G06800 ORUFI10G14680 ORUFI02G20700 ORUFI09G18560 ORUFI10G20340 ORUFI06G25330 ORUFI01G08470 ORUFI05G03140 ORUFI01G12730 ORUFI11G24630 ORUFI01G01930 ORUFI05G02500 ORUFI02G25790 ORUFI06G26650 ORUFI02G07880 ORUFI01G26470 ORUFI02G32740 ORUFI02G05710 ORUFI08G24830 ORUFI06G23410 ORUFI08G00640 ORUFI11G10620
ORUFI07G22590 ORUFI08G09370 ORUFI05G02670 ORUFI08G12980 ORUFI12G15380 ORUFI10G10390 ORUFI12G18550 ORUFI02G38560 ORUFI04G00430 ORUFI03G07650 ORUFI05G27410 ORUFI08G12710 ORUFI02G27040 ORUFI02G25840 ORUFI09G22130 ORUFI03G05270 ORUFI01G37680 ORUFI12G02100 ORUFI12G19450 ORUFI11G13420 ORUFI09G05480 ORUFI12G14440 ORUFI03G38990 ORUFI05G11190 ORUFI04G02410
ORUFI06G20130 ORUFI06G04300 ORUFI09G01430 ORUFI02G36830 ORUFI12G20530 ORUFI11G03070 ORUFI11G08250 ORUFI09G18770 ORUFI08G13280 ORUFI04G14550 ORUFI02G19840 ORUFI06G20590 ORUFI05G04070 ORUFI12G08620 ORUFI05G00750 ORUFI05G05630 ORUFI01G19090 ORUFI11G11840 ORUFI07G18580 ORUFI12G04610 ORUFI04G06020 EPlORUG00000000035 ORUFI03G14790 ORUFI12G17960 ORUFI03G30720
ORUFI10G04210 ORUFI05G17770 ORUFI07G06640 ORUFI11G11800 ORUFI12G18760 ORUFI09G03360 ORUFI03G02620 ORUFI05G08480 ORUFI01G23070 ORUFI09G18140 ORUFI04G23680 ORUFI11G05820 ORUFI01G33520 ORUFI11G09620 ORUFI10G09810 ORUFI10G20520 EPlORUG00000000483 ORUFI08G24720 ORUFI08G04770 ORUFI06G08000 ORUFI04G14430 EPlORUG00000002698 ORUFI10G04000 ORUFI02G00150 ORUFI05G27110
ORUFI01G23910 ORUFI08G08660 ORUFI01G08160 ORUFI01G45100 ORUFI06G14540 ORUFI02G13080 ORUFI03G17370 ORUFI11G24550 ORUFI05G00610 ORUFI11G21920 ORUFI02G11460 ORUFI04G25610 ORUFI03G16880 ORUFI02G06190 ORUFI08G24700 ORUFI01G32290 ORUFI06G09070 ORUFI06G00850 ORUFI12G00110 ORUFI11G15740 ORUFI02G19230 ORUFI06G19630 ORUFI08G05990 ORUFI01G06810 ORUFI07G16970
ORUFI09G11680 ORUFI01G01220 ORUFI04G05660 ORUFI04G02460 ORUFI08G22980 ORUFI07G27110 ORUFI06G12290 ORUFI04G09690 ORUFI02G15250 ORUFI02G27500 ORUFI08G20390 ORUFI09G12990 ORUFI02G17760 ORUFI03G35240 ORUFI03G31470 ORUFI07G00630 ORUFI03G40690 ORUFI07G10820 ORUFI07G05840 ORUFI10G01360 ORUFI05G13630 ORUFI02G06040 ORUFI12G14570 ORUFI03G26660 ORUFI10G03740
ORUFI06G25950 ORUFI04G17910 ORUFI02G25990 ORUFI02G36370 ORUFI02G39750 ORUFI11G01570 ORUFI12G12550 ORUFI01G04040 ORUFI05G02050 ORUFI05G16950 ORUFI07G21420 ORUFI02G32020 ORUFI07G22280 ORUFI11G02900 ORUFI12G04710 ORUFI06G13510 ORUFI11G20600 ORUFI03G25070 ORUFI01G06510 ORUFI06G04570 ORUFI07G00060 ORUFI10G05840 ORUFI07G19720 ORUFI04G29300 ORUFI12G04920
ORUFI11G03990 ORUFI07G25160 ORUFI12G20480 ORUFI08G02120 ORUFI01G44650 ORUFI02G10400 ORUFI01G19980 ORUFI02G03870 ORUFI07G07990 ORUFI07G24780 ORUFI09G22100 ORUFI06G00870 ORUFI02G35120 ORUFI08G00850 ORUFI06G13390 ORUFI12G21610 ORUFI03G02420 ORUFI11G21320 ORUFI11G08560 ORUFI08G01050 ORUFI02G07070 ORUFI07G08070 ORUFI07G04230 ORUFI12G05320 ORUFI09G03750
ORUFI11G14180 ORUFI03G25160 ORUFI01G40990 ORUFI04G24440 ORUFI06G06800 ORUFI08G17980 ORUFI03G00560 ORUFI11G02970 ORUFI04G11890 ORUFI01G46090 ORUFI12G21350 ORUFI06G06530 ORUFI06G02610 ORUFI11G21990 ORUFI11G11340 ORUFI08G15380 ORUFI02G24420 ORUFI02G09940 ORUFI02G19090 ORUFI03G24770 ORUFI07G17330 ORUFI10G10780 ORUFI02G04130 ORUFI11G00200 ORUFI12G15630
ORUFI03G41950 ORUFI05G27680 ORUFI11G09140 ORUFI12G12630 ORUFI01G33650 ORUFI02G01270 ORUFI09G18520 ORUFI06G22190 ORUFI03G06250 ORUFI10G02850 ORUFI12G08100 ORUFI12G17520 ORUFI12G21560 ORUFI05G26640 ORUFI12G10870 ORUFI08G00910 ORUFI05G08130 ORUFI05G02030 ORUFI03G06850 ORUFI07G07300 ORUFI09G17610 ORUFI12G03150 ORUFI02G36510 ORUFI04G26160 ORUFI08G14560
ORUFI12G11070 ORUFI09G18130 ORUFI01G12210 ORUFI01G19580 ORUFI03G31000 ORUFI04G30450 ORUFI06G27460 ORUFI06G19650 ORUFI05G21420 ORUFI02G16990 ORUFI09G13380 ORUFI02G35310 ORUFI05G28540 ORUFI08G04450 ORUFI03G04550 ORUFI06G24380 ORUFI04G11200 ORUFI02G06370 ORUFI01G24100 ORUFI03G17790 ORUFI09G01480 ORUFI03G16440 ORUFI03G07320 ORUFI03G23510 ORUFI03G40370
ORUFI05G00170 ORUFI10G18240 ORUFI04G05100 ORUFI06G03600 ORUFI09G22040 ORUFI03G31370 ORUFI01G38130 ORUFI10G08500 ORUFI01G15910 ORUFI01G42820 ORUFI10G12750 ORUFI07G18720 ORUFI03G43240 ORUFI07G21240 ORUFI10G04990 ORUFI02G16290 ORUFI05G14520 ORUFI12G18040 ORUFI06G02340 ORUFI09G16620 ORUFI07G03050 ORUFI01G08540 ORUFI04G08010 ORUFI05G22960 ORUFI11G01730
ORUFI04G13840 ORUFI08G16690 ORUFI02G32450 ORUFI03G30210 ORUFI10G16520 ORUFI03G00660 ORUFI04G16560 ORUFI06G17440 ORUFI11G05700 ORUFI08G04310 ORUFI06G13750 ORUFI12G21020 ORUFI12G11950 ORUFI04G32030 ORUFI05G04230 ORUFI05G11260 ORUFI10G08000 ORUFI01G26360 ORUFI06G07460 ORUFI09G17510 ORUFI02G28830 ORUFI08G09330 ORUFI02G19740 ORUFI09G05460 ORUFI08G06920
ORUFI01G09750 ORUFI09G04930 ORUFI04G07700 ORUFI05G26450 ORUFI12G02280 ORUFI01G29900 ORUFI02G34790 ORUFI06G23500 ORUFI09G16790 ORUFI10G14100 ORUFI01G14340 ORUFI05G18360 ORUFI07G19180 ORUFI03G09550 ORUFI10G10980 ORUFI05G03130 ORUFI12G02410 ORUFI12G06280 ORUFI05G26510 ORUFI09G19120 ORUFI07G23900 ORUFI11G22870 ORUFI04G26260 ORUFI10G00680 ORUFI10G10340
ORUFI06G13650 ORUFI09G14060 ORUFI01G43840 ORUFI03G30250 ORUFI11G21590 ORUFI01G28340 ORUFI03G04660 ORUFI01G40560 ORUFI03G37010 ORUFI03G07680 ORUFI03G42930 ORUFI08G04900 ORUFI02G34580 ORUFI01G45700 ORUFI11G15100 ORUFI01G00270 ORUFI01G12790 ORUFI02G07230 ORUFI07G24160 ORUFI03G43620 ORUFI04G23690 ORUFI12G02330 ORUFI02G30700 ORUFI06G21990 ORUFI01G11200
ORUFI02G33190 ORUFI08G04100 ORUFI06G28160 ORUFI06G06470 ORUFI05G04170 ORUFI03G36720 ORUFI03G04740 ORUFI03G25680 ORUFI02G05540 ORUFI11G24970 ORUFI08G21440 ORUFI03G18320 ORUFI02G39430 ORUFI05G08500 ORUFI08G04980 ORUFI02G17210 ORUFI01G17250 ORUFI08G25870 ORUFI02G24120 ORUFI02G02990 ORUFI11G06790 ORUFI01G32270 ORUFI05G23230 ORUFI10G09950 ORUFI04G11170
ORUFI04G12840 ORUFI04G13500 ORUFI01G16800 ORUFI02G02490 ORUFI01G30190 ORUFI12G22240 ORUFI07G18420 ORUFI10G09390 ORUFI11G03950 ORUFI10G19990 ORUFI10G17860 ORUFI11G08460 ORUFI07G00870 ORUFI03G33910 ORUFI01G01870 ORUFI07G03010 ORUFI01G05710 ORUFI07G25380 ORUFI08G20520 ORUFI06G19010 ORUFI02G06440 ORUFI07G23700 ORUFI08G04530 ORUFI06G21290 ORUFI10G06480
ORUFI06G13890 ORUFI11G17170 ORUFI04G31220 ORUFI10G09400 ORUFI11G01250 ORUFI03G28950 ORUFI06G18150 ORUFI05G06220 ORUFI01G35370 ORUFI04G01620 ORUFI02G36980 ORUFI04G10760 ORUFI02G20560 ORUFI09G17430 ORUFI02G37400 ORUFI08G11660 ORUFI02G40110 ORUFI04G24890 ORUFI02G06010 ORUFI06G21620 ORUFI01G37050 ORUFI07G24380 ORUFI02G05740 ORUFI02G26760 ORUFI01G24890
ORUFI06G01180 ORUFI05G08640 ORUFI03G40810 ORUFI01G26650 ORUFI12G13580 ORUFI03G15910 ORUFI03G15810 ORUFI08G05820 ORUFI03G14460 ORUFI11G22910 ORUFI04G27370 ORUFI05G23450 ORUFI01G29090 EPlORUG00000000565 ORUFI01G46130 ORUFI12G18090 ORUFI07G06550 ORUFI08G09560 ORUFI01G25660 ORUFI07G03020 ORUFI02G07980 ORUFI12G20960 ORUFI01G23480 ORUFI08G22610 ORUFI09G16340
ORUFI09G12220 ORUFI07G06260 ORUFI01G47980 ORUFI12G10470 ORUFI02G32850 ORUFI06G25170 ORUFI12G20620 ORUFI07G13170 ORUFI02G33180 ORUFI01G22730 ORUFI07G02420 ORUFI01G38530 ORUFI07G18990 ORUFI03G33490 ORUFI12G00510 ORUFI07G02020 EPlORUG00000000131 ORUFI04G22220 ORUFI05G27560 ORUFI05G04020 ORUFI09G08770 ORUFI03G05020 ORUFI07G00750 ORUFI06G15630 ORUFI05G16280
ORUFI03G13040 ORUFI11G00110 ORUFI02G31180 ORUFI02G04200 ORUFI08G04670 ORUFI02G02740 ORUFI08G19980 ORUFI07G03220 ORUFI11G20400 ORUFI01G42960 ORUFI06G12490 ORUFI06G08030 ORUFI05G23790 ORUFI03G06070 ORUFI04G20190 ORUFI07G11840 ORUFI10G17100 ORUFI12G10250 ORUFI10G09620 ORUFI06G11220 ORUFI11G21490 ORUFI01G10880 ORUFI12G10000 ORUFI11G18770 ORUFI02G20200
ORUFI11G21540 ORUFI03G32650 ORUFI07G06180 ORUFI09G14190 ORUFI10G09920 ORUFI06G28220 ORUFI12G16730 ORUFI05G03530 ORUFI03G04110 ORUFI01G01520 ORUFI11G16850 ORUFI03G42960 ORUFI03G41030 ORUFI01G04250 ORUFI02G07100 ORUFI02G32050 ORUFI09G06190 ORUFI09G12330 ORUFI05G17930 ORUFI12G05490 ORUFI01G38620 ORUFI02G30150 ORUFI05G26810 ORUFI03G12980 ORUFI10G09230
ORUFI09G00760 ORUFI12G09550 ORUFI12G19580 ORUFI02G32090 ORUFI08G13970 ORUFI05G19970 EPlORUG00000003025 ORUFI05G25140 ORUFI07G19110 ORUFI07G24260 ORUFI04G15980 ORUFI05G10900 ORUFI09G02130 ORUFI01G01650 ORUFI01G23960 ORUFI01G32830 ORUFI07G08400 ORUFI03G42000 ORUFI04G19460 ORUFI11G23910 ORUFI02G20130 ORUFI03G37720 ORUFI02G30750 ORUFI10G14870 ORUFI07G24390
ORUFI03G04590 ORUFI02G10210 ORUFI11G14640 ORUFI05G14760 ORUFI12G10440 ORUFI12G02990 ORUFI06G15270 EPlORUG00000002448 ORUFI05G27180 ORUFI03G20310 ORUFI01G05410 ORUFI08G02960 ORUFI01G12050 ORUFI01G37730 ORUFI04G15020 ORUFI04G26930 ORUFI08G18890 ORUFI02G12620 ORUFI06G03340 ORUFI11G20050 ORUFI06G21920 ORUFI08G00600 ORUFI09G03310 ORUFI12G21720 ORUFI01G09110
ORUFI07G07710 ORUFI01G21350 ORUFI11G07380 ORUFI12G04530 ORUFI07G19600 ORUFI05G06850 ORUFI04G23380 ORUFI04G20180 ORUFI12G02700 ORUFI04G14540 ORUFI07G12500 ORUFI11G24730 ORUFI01G09650 ORUFI11G09770 ORUFI01G32620 ORUFI12G05310 ORUFI10G14720 ORUFI07G15560 ORUFI06G24250 ORUFI05G12220 ORUFI01G15350 ORUFI04G07880 ORUFI05G17420 ORUFI03G41370 ORUFI06G21600
ORUFI08G12310 ORUFI09G02830 ORUFI02G27450 ORUFI05G30250 ORUFI03G05080 ORUFI12G05550 ORUFI03G13370 ORUFI02G05650 ORUFI12G09850 ORUFI01G12270 ORUFI01G38110 ORUFI05G01010 ORUFI08G15290 ORUFI04G02880 ORUFI09G10840 ORUFI07G21660 ORUFI04G09410 ORUFI04G11710 ORUFI04G22860 ORUFI01G23380 ORUFI01G29330 ORUFI03G16120 ORUFI10G14540 ORUFI01G22250 ORUFI09G16530
ORUFI04G02800 ORUFI03G41090 ORUFI11G08740 ORUFI10G17750 ORUFI04G07630 ORUFI03G35080 ORUFI01G45460 ORUFI10G04620 ORUFI05G13870 ORUFI08G03550 ORUFI04G28130 ORUFI01G06450 ORUFI04G13350 ORUFI07G23330 ORUFI01G14330 ORUFI01G05810 ORUFI08G19710 ORUFI10G18070 ORUFI03G18770 ORUFI01G26530 ORUFI08G23140 ORUFI05G20670 ORUFI05G25680 ORUFI11G17810 ORUFI05G14890
ORUFI11G04650 ORUFI09G14710 ORUFI03G12350 ORUFI02G09600 EPlORUG00000000487 ORUFI04G16910 ORUFI02G33750 ORUFI07G00710 ORUFI02G22070 ORUFI02G20030 ORUFI07G18860 ORUFI04G06380 ORUFI11G05960 ORUFI01G16220 ORUFI01G16020 ORUFI12G15550 ORUFI08G05340 ORUFI04G04330 ORUFI12G20130 ORUFI06G05730 ORUFI02G08110 ORUFI11G08540 ORUFI07G23480 ORUFI01G30480 ORUFI11G04320
ORUFI07G11590 ORUFI09G10770 ORUFI06G29960 ORUFI05G16440 ORUFI02G05210 ORUFI07G23980 ORUFI10G16850 ORUFI06G17770 ORUFI08G05890 ORUFI01G05940 ORUFI06G01880 ORUFI06G06640 ORUFI01G03860 ORUFI08G20000 ORUFI02G33210 ORUFI03G24490 ORUFI06G26020 ORUFI05G12650 ORUFI08G15060 ORUFI07G13320 ORUFI05G25280 ORUFI06G19000 ORUFI01G14450 ORUFI04G25390 ORUFI04G20240
ORUFI12G15920 ORUFI08G24490 ORUFI05G29080 ORUFI01G04210 ORUFI10G05100 ORUFI09G03440 ORUFI12G13480 ORUFI03G36130 ORUFI03G41040 ORUFI05G10950 ORUFI08G05880 ORUFI02G13790 ORUFI01G32440 ORUFI09G12850 ORUFI01G13640 ORUFI01G15140 ORUFI07G13970 ORUFI04G03390 ORUFI08G13690 ORUFI10G09270 ORUFI12G21390 ORUFI02G27240 ORUFI09G21830 ORUFI02G08710 ORUFI04G19250
ORUFI04G07050 ORUFI12G18480 ORUFI03G08530 ORUFI02G10570 ORUFI07G26090 ORUFI05G16780 ORUFI06G14630 ORUFI04G15920 ORUFI08G06000 ORUFI04G03300 ORUFI10G04550 EPlORUG00000000711 ORUFI01G40680 ORUFI09G17280 ORUFI03G25940 ORUFI07G16700 ORUFI08G25820 ORUFI06G24670 ORUFI03G08610 ORUFI03G05340 ORUFI06G24420 ORUFI11G24750 ORUFI05G19380 ORUFI03G41580 ORUFI05G21790
ORUFI01G48110 ORUFI01G09170 ORUFI01G19260 ORUFI09G21440 ORUFI03G29880 ORUFI05G23670 ORUFI07G10160 ORUFI02G35440 ORUFI01G17220 ORUFI10G03750 ORUFI05G20030 ORUFI01G48020 ORUFI01G41350 ORUFI11G20250 ORUFI04G15930 EPlORUG00000000051 ORUFI12G14470 ORUFI04G26940 ORUFI04G06560 ORUFI03G08360 ORUFI02G09090 ORUFI08G01410 ORUFI01G04060 ORUFI04G21590 ORUFI01G32910
ORUFI09G12980 ORUFI11G16970 ORUFI05G08970 ORUFI12G10850 ORUFI01G02980 ORUFI03G43140 ORUFI06G17200 ORUFI12G17980 ORUFI01G38040 ORUFI09G12480 ORUFI12G22150 ORUFI02G05290 ORUFI02G36850 ORUFI02G11310 ORUFI02G24600 ORUFI06G24960 ORUFI01G34520 ORUFI11G14710 ORUFI12G01170 ORUFI08G04830 ORUFI10G08040 EPlORUG00000000500 ORUFI02G23680 ORUFI09G06340 ORUFI02G39650
ORUFI05G19900 ORUFI11G12270 ORUFI04G26700 ORUFI02G10090 ORUFI03G29220 ORUFI01G38890 ORUFI12G20920 ORUFI01G34280 ORUFI12G21910 ORUFI12G09060 ORUFI05G27900 ORUFI12G18020 ORUFI03G07550 ORUFI09G17000 ORUFI10G02340 ORUFI04G13070 EPlORUG00000002481 ORUFI01G44630 ORUFI01G01820 ORUFI03G14860 ORUFI01G48600 ORUFI05G13700 ORUFI11G03800 ORUFI07G24170 ORUFI05G26270
ORUFI09G04440 ORUFI07G05970 ORUFI01G04000 ORUFI06G09850 ORUFI02G09780 ORUFI01G39430 ORUFI12G03760 ORUFI03G35100 ORUFI04G26580 ORUFI06G16030 ORUFI11G08330 ORUFI01G30670 ORUFI03G34460 ORUFI02G39880 ORUFI04G07520 ORUFI03G41740 ORUFI11G22650 ORUFI11G23290 ORUFI06G22390 ORUFI03G34370 ORUFI01G28460 ORUFI01G18270 ORUFI03G02850 ORUFI05G01940 ORUFI06G08240
ORUFI09G12020 ORUFI02G18750 ORUFI07G13810 ORUFI10G20940 ORUFI06G03680 ORUFI06G04680 ORUFI07G13270 ORUFI05G22030 ORUFI09G01150 ORUFI08G11110 ORUFI06G24100 ORUFI01G12560 ORUFI08G02650 ORUFI07G14850 ORUFI09G10340 ORUFI08G06020 ORUFI06G04440 ORUFI02G38690 ORUFI06G23600 ORUFI03G07930 ORUFI05G16250 ORUFI12G17000 ORUFI02G03530 ORUFI03G35390 ORUFI08G17490
ORUFI03G42700 ORUFI03G24120 ORUFI04G10560 ORUFI11G01120 ORUFI02G32830 ORUFI08G16420 ORUFI01G09620 ORUFI08G04680 ORUFI06G03070 ORUFI09G11300 ORUFI06G14840 ORUFI11G05170 ORUFI08G17770 ORUFI05G09060 ORUFI12G20020 ORUFI06G18770 ORUFI12G15230 ORUFI02G09770 ORUFI08G18430 ORUFI10G02590 ORUFI11G00620 ORUFI10G00720 ORUFI04G05340 ORUFI07G16310 ORUFI09G02440
ORUFI11G19890 ORUFI09G16600 ORUFI05G29930 ORUFI03G14520 ORUFI01G12960 ORUFI01G01810 ORUFI08G05160 ORUFI02G00330 ORUFI08G01200 ORUFI01G22390 ORUFI09G22160 ORUFI02G38040 ORUFI04G17710 ORUFI06G26000 ORUFI03G09140 ORUFI01G46800 ORUFI01G24770 ORUFI03G21760 ORUFI01G37510 ORUFI06G26010 ORUFI08G04440 ORUFI05G08720 ORUFI09G05090 ORUFI02G21030 ORUFI04G14950
ORUFI12G19430 ORUFI07G27230 ORUFI06G29510 ORUFI10G17900 ORUFI09G03730 ORUFI05G22680 ORUFI02G09430 ORUFI05G09210 ORUFI09G19180 ORUFI10G12910 ORUFI02G37460 ORUFI07G02980 ORUFI02G18700 ORUFI03G02800 ORUFI02G07710 ORUFI09G14340 ORUFI06G08480 ORUFI06G05070 ORUFI12G13130 ORUFI10G19120 ORUFI11G02980 ORUFI07G24430 ORUFI04G20120 ORUFI09G19450 ORUFI03G02640
ORUFI11G20060 ORUFI11G15490 ORUFI09G02270 ORUFI04G03170 ORUFI09G08150 ORUFI06G01020 ORUFI01G34160 ORUFI05G28690 ORUFI12G18000 ORUFI04G20010 ORUFI03G43390 ORUFI07G06780 ORUFI04G06890 ORUFI04G12370 ORUFI02G37230 ORUFI06G12050 ORUFI12G18880 ORUFI03G30030 ORUFI11G09000 ORUFI01G06910 ORUFI09G09530 ORUFI05G23420 ORUFI09G16330 ORUFI08G20740 ORUFI11G06270
ORUFI01G08930 ORUFI01G18280 ORUFI12G06470 ORUFI05G16580 ORUFI04G04410 ORUFI01G27900 ORUFI08G03600 ORUFI02G32390 ORUFI08G03150 ORUFI06G09190 ORUFI01G25820 ORUFI10G20160 EPlORUG00000003213 ORUFI01G14640 ORUFI02G19660 ORUFI02G04120 ORUFI07G10880 ORUFI02G37910 ORUFI02G04640 ORUFI05G23750 ORUFI10G09790 ORUFI05G13550 ORUFI01G27080 ORUFI04G07480 ORUFI01G36010
ORUFI06G01110 ORUFI04G09000 EPlORUG00000002467 ORUFI01G02560 ORUFI04G16820 ORUFI09G00340 ORUFI03G07920 ORUFI04G13010 ORUFI06G28030 ORUFI04G30500 ORUFI11G21640 ORUFI03G41390 ORUFI05G09100 ORUFI06G27200 ORUFI03G42840 ORUFI10G00760 ORUFI04G13390 ORUFI01G11940 ORUFI12G16560 ORUFI01G09800 ORUFI08G15890 ORUFI05G15270 ORUFI03G38980 ORUFI11G24150 ORUFI03G11930
ORUFI05G17290 ORUFI06G27080 ORUFI03G34780 ORUFI01G04770 ORUFI01G09940 ORUFI05G06720 ORUFI02G22240 ORUFI10G15400 ORUFI10G14730 ORUFI04G15490 ORUFI01G47420 ORUFI10G19560 ORUFI12G03500 ORUFI02G01020 ORUFI03G21230 ORUFI03G07770 ORUFI07G09340 ORUFI07G05040 ORUFI10G08980 ORUFI07G27560 ORUFI01G14650 ORUFI01G19470 ORUFI05G26490 ORUFI10G17170 ORUFI12G19620
ORUFI08G02930 ORUFI08G20750 ORUFI03G10690 ORUFI01G20360 ORUFI05G03380 ORUFI12G15290 ORUFI06G25100 ORUFI06G09780 ORUFI02G21860 ORUFI09G17470 ORUFI03G29630 ORUFI02G38440 ORUFI11G22420 ORUFI04G01970 ORUFI09G00510 ORUFI04G31370 ORUFI03G40350 ORUFI02G12380 ORUFI02G04050 ORUFI09G18110 ORUFI07G02830 ORUFI01G11380 ORUFI03G27040 ORUFI01G11250 ORUFI01G25340
ORUFI03G04860 ORUFI03G01730 ORUFI12G13520 ORUFI02G37380 ORUFI05G24400 ORUFI06G09930 ORUFI01G06800 ORUFI03G00370 ORUFI07G09100 ORUFI01G19570 ORUFI05G23950 ORUFI03G21280 ORUFI03G09920 ORUFI07G21830 ORUFI03G19570 ORUFI03G25690 ORUFI03G38910 ORUFI01G47340 ORUFI02G08070 ORUFI07G02580 ORUFI08G11770 ORUFI04G15560 ORUFI04G10110 ORUFI03G32030 ORUFI08G22480
ORUFI03G36330 ORUFI08G22340 ORUFI03G05050 ORUFI03G05750 ORUFI05G26380 ORUFI02G36020 ORUFI08G23270 ORUFI03G17990 ORUFI02G36460 ORUFI11G14420 ORUFI03G13550 ORUFI02G14140 ORUFI02G22010 ORUFI03G11670 ORUFI02G06820 ORUFI01G23190 ORUFI03G35620 ORUFI04G29210 ORUFI04G09540 ORUFI04G14860 ORUFI08G03970 ORUFI08G06170 ORUFI04G04130 ORUFI10G07080 EPlORUG00000000314
ORUFI01G06690 ORUFI11G13960 ORUFI05G15300 ORUFI03G08900 EPlORUG00000000541 ORUFI05G28500 ORUFI10G17560 ORUFI02G00850 ORUFI03G26070 ORUFI06G21310 ORUFI01G08320 ORUFI12G19640 ORUFI12G11400 ORUFI10G01240 ORUFI02G30790 ORUFI05G21080 ORUFI02G27470 ORUFI04G25070 ORUFI08G20120 ORUFI01G35430 ORUFI10G00630 ORUFI03G01640 ORUFI02G15710 ORUFI12G05040 ORUFI04G31130
ORUFI03G04580 ORUFI04G05950 ORUFI06G17490 ORUFI01G39700 ORUFI08G19560 ORUFI02G26540 ORUFI07G11550 ORUFI07G24140 ORUFI11G20590 ORUFI01G27290 ORUFI01G40660 ORUFI04G25050 ORUFI08G26220 ORUFI12G05330 ORUFI05G13780 ORUFI01G38070 ORUFI05G10370 ORUFI07G04120 ORUFI10G17190 ORUFI11G23670 ORUFI01G21630 ORUFI11G22780 ORUFI07G11250 ORUFI05G17050 ORUFI01G46040
ORUFI05G18650 ORUFI02G30400 ORUFI01G01340 ORUFI07G04080 ORUFI02G31880 ORUFI08G03480 ORUFI09G18650 ORUFI03G40620 ORUFI06G28540 ORUFI05G19880 ORUFI06G18300 ORUFI10G14620 ORUFI08G08960 ORUFI06G29000 ORUFI01G05600 ORUFI02G07090 ORUFI07G06450 ORUFI06G04770 ORUFI01G32520 ORUFI10G10050 ORUFI09G11320 ORUFI02G07080 ORUFI01G30420 ORUFI11G12140 ORUFI10G03900
ORUFI05G03410 ORUFI08G12500 ORUFI12G08120 ORUFI09G02190 ORUFI09G13710 ORUFI06G06410 ORUFI08G19050 ORUFI09G20650 ORUFI06G00260 ORUFI10G18680 ORUFI01G14110 ORUFI05G16050 ORUFI01G09260 ORUFI07G26720 ORUFI10G09440 ORUFI03G23060 ORUFI06G23750 ORUFI10G08660 ORUFI04G09970 ORUFI12G21150 ORUFI01G18930 ORUFI01G05910 ORUFI02G28940 ORUFI05G10840 ORUFI03G29480
ORUFI05G22320 ORUFI02G08910 ORUFI01G26590 ORUFI01G21000 ORUFI06G26760 ORUFI03G04670 ORUFI11G01960 ORUFI03G19020 ORUFI07G21680 ORUFI12G19270 ORUFI07G10190 ORUFI10G17230 ORUFI03G27360 ORUFI03G11000 ORUFI10G09610 ORUFI10G18620 ORUFI03G11840 ORUFI10G08530 ORUFI01G03720 EPlORUG00000001562 ORUFI08G13340 ORUFI07G28100 ORUFI01G12030 ORUFI07G25710 ORUFI07G21570
ORUFI01G31010 ORUFI03G37280 ORUFI03G05910 ORUFI03G14260 ORUFI02G34020 ORUFI10G00220 ORUFI04G22140 ORUFI04G04070 ORUFI05G27450 ORUFI05G17810 ORUFI08G21560 EPlORUG00000000085 ORUFI03G30050 ORUFI03G37970 ORUFI08G02940 ORUFI07G20870 ORUFI03G12690 ORUFI03G06780 ORUFI06G01380 ORUFI10G14310 ORUFI07G10760 ORUFI02G07050 ORUFI03G42130 ORUFI03G42140 ORUFI03G36020
ORUFI03G24250 ORUFI01G07240 ORUFI08G20400 ORUFI12G17710 ORUFI05G16400 ORUFI03G23970 EPlORUG00000000441 ORUFI02G10640 ORUFI04G29160 ORUFI12G05650 ORUFI01G46300 ORUFI11G20330 ORUFI01G05120 ORUFI09G03180 ORUFI03G34960 ORUFI11G01130 ORUFI04G27010 ORUFI01G35660 ORUFI01G47540 ORUFI02G20540 ORUFI03G38900 ORUFI01G36560 ORUFI11G17800 ORUFI12G02090 ORUFI06G04840
ORUFI05G05580 ORUFI04G24280 ORUFI11G04310 ORUFI07G15790 ORUFI02G16700 ORUFI01G20300 ORUFI04G19690 ORUFI03G13750 ORUFI12G18220 ORUFI05G26470 ORUFI11G03760 ORUFI09G08800 ORUFI02G31420 ORUFI01G19710 ORUFI05G13260 ORUFI07G22750 ORUFI01G41260 ORUFI01G47430 ORUFI11G17560 ORUFI07G14050 ORUFI05G11610 ORUFI01G35780 ORUFI05G19640 ORUFI01G08920 ORUFI01G14530
ORUFI12G08610 ORUFI04G15380 ORUFI02G37580 ORUFI06G10710 ORUFI03G32820 ORUFI05G17960 ORUFI01G37340 ORUFI01G13510 ORUFI01G17710 ORUFI08G17350 ORUFI04G29050 ORUFI01G39380 ORUFI07G08350 ORUFI04G10750 ORUFI10G12180 ORUFI07G05730 ORUFI01G07990 ORUFI07G10570 ORUFI05G12230 ORUFI06G11550 ORUFI01G12440 ORUFI02G06970 ORUFI06G21970 ORUFI01G32700 ORUFI08G22280
ORUFI01G15800 ORUFI05G13950 ORUFI10G03020 ORUFI06G01730 ORUFI12G21660 EPlORUG00000000885 ORUFI01G42560 ORUFI07G20360 ORUFI06G03330 ORUFI09G20800 ORUFI04G11580 ORUFI07G18230 ORUFI03G13740 ORUFI03G05820 ORUFI04G30110 ORUFI06G09860 ORUFI02G35810 ORUFI10G04720 ORUFI06G21090 ORUFI06G07960 ORUFI07G20350 ORUFI01G34080 ORUFI02G24370 ORUFI04G10720 ORUFI04G03610
ORUFI05G24610 ORUFI06G11510 ORUFI09G07520 ORUFI03G40990 ORUFI11G12600 ORUFI06G02050 ORUFI03G17970 ORUFI08G11090 ORUFI05G23440 ORUFI05G21960 ORUFI03G38160 ORUFI01G10040 ORUFI05G11370 ORUFI03G23390 ORUFI07G08560 ORUFI01G21740 ORUFI08G23550 ORUFI03G38030 ORUFI04G08550 ORUFI09G06220 ORUFI09G18150 ORUFI11G17110 ORUFI09G11930 ORUFI01G02760 ORUFI12G00310
ORUFI11G04610 ORUFI03G11200 ORUFI05G22640 ORUFI09G16730 ORUFI07G06300 ORUFI09G07580 ORUFI12G12570 ORUFI02G07860 ORUFI10G11450 ORUFI03G28500 ORUFI06G13670 ORUFI05G04270 ORUFI06G30250 ORUFI06G27980 ORUFI09G21010 ORUFI08G18800 ORUFI02G31170 ORUFI04G13520 ORUFI04G31240 ORUFI07G16730 ORUFI01G40530 ORUFI04G23190 ORUFI10G08920 ORUFI01G17670 ORUFI11G01380
ORUFI07G23920 ORUFI07G16820 ORUFI01G06160 ORUFI12G16760 ORUFI07G04420 ORUFI07G03920 ORUFI05G13250 ORUFI01G14200 ORUFI11G16130 ORUFI05G28080 ORUFI02G25490 ORUFI06G09430 ORUFI06G20880 ORUFI07G19320 ORUFI06G15770 ORUFI09G00580 ORUFI12G21060 ORUFI01G43760 ORUFI04G11880 ORUFI12G07540 ORUFI01G08490 ORUFI03G32710 ORUFI06G22010 ORUFI08G10510 ORUFI07G12000
ORUFI12G09830 ORUFI09G02950 ORUFI08G06700 ORUFI12G04470 ORUFI01G30180 ORUFI08G02380 ORUFI07G17740 ORUFI02G11190 ORUFI05G00780 ORUFI08G22060 ORUFI01G44780 ORUFI06G20500 ORUFI10G03120 ORUFI05G17980 ORUFI08G20990 ORUFI01G01580 ORUFI06G23330 ORUFI12G05880 ORUFI01G41680 ORUFI05G28610 ORUFI01G44760 ORUFI04G14400 ORUFI10G03950 ORUFI06G09830 ORUFI05G13590
ORUFI02G19130 ORUFI09G14920 ORUFI12G08070 ORUFI07G16140 ORUFI02G19490 ORUFI03G30000 ORUFI02G18590 ORUFI05G02760 ORUFI05G15710 ORUFI05G04780 ORUFI11G06190 ORUFI11G05670 ORUFI08G07550 ORUFI02G39030 ORUFI02G10330 ORUFI11G21180 ORUFI05G23550 ORUFI07G10380 ORUFI01G40600 ORUFI01G46610 ORUFI04G16310 ORUFI06G04590 ORUFI05G09200 ORUFI12G12660 ORUFI12G03560
ORUFI07G15080 ORUFI01G48290 ORUFI03G31620 ORUFI01G13920 ORUFI07G22200 ORUFI04G04340 ORUFI03G23280 ORUFI12G05700 ORUFI12G03810 ORUFI04G00150 ORUFI02G17010 ORUFI11G03610 ORUFI09G08060 ORUFI08G14440 ORUFI01G03400 ORUFI12G07980 ORUFI04G26270 ORUFI07G19310 ORUFI01G33790 ORUFI06G15980 ORUFI10G11220 ORUFI04G13970 ORUFI04G07210 ORUFI08G09130 ORUFI08G01450
ORUFI06G01910 ORUFI03G24870 ORUFI05G29520 ORUFI10G19270 ORUFI09G18920 ORUFI02G01710 ORUFI05G18490 ORUFI11G14690 ORUFI08G09430 ORUFI02G03370 ORUFI11G06910 ORUFI12G14250 ORUFI04G00870 ORUFI03G31410 ORUFI09G00910 ORUFI05G16160 ORUFI12G16970 ORUFI10G04790 ORUFI02G13620 ORUFI09G20860 ORUFI07G27850 ORUFI12G14830 ORUFI02G18230 ORUFI01G32260 ORUFI05G27720
ORUFI12G03040 ORUFI08G03830 ORUFI01G14620 ORUFI07G16030 ORUFI02G22530 ORUFI02G04540 ORUFI10G12620 ORUFI11G23660 ORUFI07G09110 ORUFI02G18200 ORUFI09G16360 ORUFI01G26610 ORUFI03G18150 ORUFI10G08110 ORUFI06G10680 ORUFI03G43160 ORUFI05G21430 ORUFI05G28000 ORUFI06G08320 ORUFI07G13340 ORUFI09G16560 ORUFI01G32880 ORUFI02G31580 ORUFI01G48260 ORUFI02G29070
ORUFI09G10410 ORUFI07G10090 ORUFI01G22830 ORUFI03G09760 ORUFI04G13080 ORUFI01G09090 ORUFI02G11740 ORUFI03G38560 ORUFI11G17730 ORUFI01G23820 ORUFI07G23070 ORUFI01G26820 ORUFI06G03580 ORUFI04G03430 ORUFI05G27280 ORUFI11G00590 ORUFI01G03890 ORUFI05G08740 ORUFI03G37520 ORUFI02G22110 ORUFI11G10870 ORUFI06G11400 ORUFI03G21020 ORUFI02G32290 ORUFI03G17080
ORUFI10G04180 ORUFI10G10220 ORUFI04G21050 ORUFI11G02340 ORUFI05G15180 ORUFI06G15140 ORUFI11G18900 ORUFI05G23930 ORUFI04G14130 ORUFI01G42290 ORUFI05G08600 ORUFI02G16970 ORUFI02G23900 ORUFI08G00480 ORUFI02G06500 ORUFI01G05860 ORUFI07G04490 ORUFI10G11930 ORUFI05G10430 ORUFI03G29710 ORUFI04G16380 ORUFI03G10070 ORUFI03G24710 ORUFI03G11150 ORUFI09G06400
ORUFI04G21650 ORUFI09G09430 ORUFI12G20070 ORUFI08G07950 EPlORUG00000002935 ORUFI01G20590 ORUFI01G37920 ORUFI11G06090 ORUFI08G05410 ORUFI11G24400 ORUFI05G06980 ORUFI04G13750 ORUFI01G37910 ORUFI05G18720 ORUFI11G13610 ORUFI06G23910 ORUFI03G25550 ORUFI08G07490 ORUFI01G44680 EPlORUG00000000004 ORUFI08G17970 ORUFI02G24850 ORUFI06G27000 ORUFI01G04500 ORUFI01G09370
ORUFI05G16170 ORUFI11G13720 ORUFI03G34900 ORUFI03G42940 ORUFI06G07300 ORUFI01G40470 ORUFI02G30610 ORUFI07G21590 ORUFI02G07210 ORUFI05G01930 ORUFI09G01300 ORUFI03G09400 ORUFI01G08820 ORUFI10G19260 ORUFI09G14840 ORUFI02G35550 ORUFI03G35590 ORUFI07G01030 ORUFI03G16830 ORUFI06G02950 ORUFI10G00240 ORUFI06G13880 ORUFI06G19380 ORUFI03G17590 ORUFI01G12170
ORUFI04G13540 ORUFI10G04480 ORUFI11G00490 ORUFI01G43750 ORUFI01G30300 ORUFI03G18330 ORUFI07G07910 ORUFI03G27780 ORUFI05G18970 ORUFI03G28930 ORUFI05G20890 ORUFI12G03680 ORUFI06G01190 ORUFI04G25000 ORUFI05G07080 ORUFI03G29040 ORUFI09G01610 ORUFI03G02510 ORUFI01G34760 ORUFI05G17010 ORUFI04G30490 ORUFI06G01420 ORUFI11G14740 ORUFI05G24840 ORUFI03G20380
ORUFI11G13480 ORUFI06G27370 ORUFI08G26470 ORUFI04G09750 ORUFI03G30930 ORUFI02G36760 ORUFI02G11850 ORUFI01G00550 ORUFI01G47550 ORUFI04G24720 ORUFI05G11400 ORUFI07G25600 ORUFI06G09700 ORUFI09G18310 ORUFI10G14030 ORUFI11G05360 ORUFI02G21900

Regulon: ORUFI01G43320 targets
